Amino acid metabolism pathway excerpt: histidine catabolism extension
Danio rerio pathway, WikiPathways WP4661
This pathway was inferred from Homo sapiens pathway WP4661.gpml (WP4661_r140879) with a 100.0% conversion rate.
Classified as: histidine degradation pathway

This pathway was created based on findings from the bachelor thesis project by Kristin Koppelmaa which investigated vitamin D GWAS results. 
Thesis DOI: 10.6084/m9.figshare.8796710.v1.
This pathway shows an excerpt of the WikiPathways amino acid metabolism (WP3925) pathway containing the segment between the metabolites histidine and glutamate that was extended. The proteins added to the conversion were AMDHD1 and UROC1. Although the HAL and FTCD proteins were included in the amino acid metabolism pathway previously, the lead SNP rs7487782 which exists in both HAL and AMDHD1, was added to the pathway and linked to these two genes. This variant was mapped to these genes during the analysis of a dataset originating from PMID: 29343764.

Interactions:
- Fumarate -- Succinate
- Fumarate -- Malate
- Succinate -- Succinyl-CoA
- Malate -- Oxaloacetate
- Oxaloacetate -- Citrate
- Citrate -- Aconitate
- Aconitate -- isocitrate
- isocitrate -- 2-oxo-glutarate
- 2-oxo-glutarate -- Succinyl-CoA
- 2-oxo-glutarate <=> Glutamate (also taking part, side not shown in the drawing: Pyruvate, Alanine; catalysed by gpt2)
- Glutamate <=> 2-oxo-glutarate (also taking part, side not shown in the drawing: Oxaloacetate; catalysed by glud1a)
- Glutamate <=> NF-Glu (catalysed by ftcd; dashed line)
- rs7487781 modifies AMDHD1
- rs7487781 modifies hal
- 4I-5PROA <=> NF-Glu (catalysed by AMDHD1; dashed line)
- 4I-5PROA <=> UCA (catalysed by uroc1; dashed line)
- UCA <=> Histidine (catalysed by hal; dashed line)

Genes and proteins (6): glud1a, hal, gpt2, ftcd, uroc1, amdhd1

Metabolites: Aconitate (HMDB0000072), Oxaloacetate (HMDB0000223), isocitrate (HMDB0000193), Citrate (HMDB0000094), Histidine (HMDB0000177), Pyruvate (HMDB0000243), Alanine (HMDB0000161), Succinyl-CoA (HMDB0001022), Succinate (HMDB0000254), Fumarate (HMDB0000134), Glutamate (HMDB0000148), Malate (HMDB0000156), 2-oxo-glutarate (CHEBI:16810), UCA (CHEBI:30817), 4I-5PROA (CHEBI:27384), NF-Glu (CHEBI:18327)

Diagram labels: TCA cycle; glutamate metabolism
Notes on components:
- uroc1: Dimer with NAD+
- UCA: trans-urocanic acid
- 4I-5PROA: trans-urocanic acid
- NF-Glu: trans-urocanic acid
References:
- Jiang X et al. (2018) Genome-wide association study in 79,366 European-ancestry individuals informs the genetic architecture of 25-hydroxyvitamin D levels. Nat Commun. PMID 29343764